Organism: Segatella copri. Proteins placed by automatic annotation (unreviewed entries).

Sub-pathway: L-asparagine from L-aspartate (ammonia route)
Step 1 of 1: aspartate--ammonia ligase (EC 6.3.1.1). Genes: asnA (F7D20_05515, A0A6A7WAD0)
  L-aspartate + NH4(+) + ATP = L-asparagine + AMP + diphosphate + H(+) [RHEA:11372]

Pathway: L-asparagine biosynthesis (amino-acid biosynthesis) in Segatella copri.
